One subsystem of AGORA2 Neisseria elongata subsp glycolytica ATCC 29315, a genome-scale metabolic model of Neisseria elongata subsp glycolytica ATCC 29315, version 2.01: 5 reactions and 5 genes.
Reactions are grouped by the subsystem they have in other AGORA2 strains.

- crotonoyl-CoA(4-) + H+ + NADH <=> Butanoyl-CoA + NAD+ in the cytoplasm. acyl-CoA dehydrogenase (butanoyl-CoA) (EC 1.3.8.1), encoded by g.2182.peg.1918.
- R R 2 3 Butanediol + NAD+ <=> (R)-Acetoin + H+ + NADH in the cytoplasm. R R butanediol dehydrogenase (EC 1.1.1.4), encoded by g.2182.peg.386.
- (S,S)-2,3-Butanediol + NAD+ <=> (S)-Acetoin + H+ + NADH in the cytoplasm. (S,S)-Butane-2,3-diol:NAD+ oxidoreductase (EC 1.1.1.76), encoded by g.2182.peg.386.
- H2O + NAD+ + Succinic semialdehyde <=> 2 H+ + NADH + Succinate in the cytoplasm. succinate-semialdehyde dehydrogenase (NAD), reversible (EC 1.2.1.16, 1.2.1.24), encoded by g.2182.peg.545.
- H2O + NADP+ + Succinic semialdehyde <=> 2 H+ + NADPH + Succinate in the cytoplasm. succinate-semialdehyde dehydrogenase (NADP), reversible (EC 1.2.1.16), encoded by g.2182.peg.1789 or g.2182.peg.1928 or g.2182.peg.545.

Subsystem: Butanoate metabolism